FAD biosynthesis in Flavobacterium cauense R2A-7

Class: Cofactor biosynthesis. Proteins placed by automatic annotation (unreviewed entries).

Sub-pathway: FAD from FMN
Step 1 of 1: FAD synthase (EC 2.7.7.2); riboflavin kinase (EC 2.7.1.26). Genes: IP98_02830 (V6RY66)
  FMN + ATP + H(+) = FAD + diphosphate [RHEA:17237]
  riboflavin + ATP = FMN + ADP + H(+) [RHEA:14357]
